# RNA processing > mRNA sequestration

Organism: Triticum dicoccoides
Source: MapMan bin assignment (PLAZA 5.0)

RNA processing > mRNA sequestration > mRNA endoribonuclease (G3BP) (12):
LOC119277880, LOC119328977, LOC119334478, LOC119340031, LOC119341234, LOC119353871, LOC119363045, LOC119364878, TRIDC2AG040210, TRIDC2AG053070, TRIDC2BG043160, TRIDC3AG056710

RNA processing > mRNA sequestration > mRNA-binding regulatory factor (TZF) (13):
- TRIDC2AG014250
- LOC119354088 (zinc finger CCCH domain-containing protein 50-like)
- LOC119275068 (zinc finger CCCH domain-containing protein 2-like)
- LOC119322575 (zinc finger CCCH domain-containing protein 33-like)
- TRIDC2AG014230
- LOC119294736 (zinc finger CCCH domain-containing protein 24-like)
- TRIDC1AG051010
- TRIDC4AG042930
- TRIDC5BG017440
- TRIDC2BG030260-91024
- LOC119363107 (zinc finger CCCH domain-containing protein 33-like)
- TRIDC1BG058040
- TRIDC2BG030260-75646

RNA processing > mRNA sequestration > mRNA-binding regulatory factor (UBP1) (6):
LOC119285819, LOC119328435, TRIDC2AG021440, TRIDC2BG025450, TRIDC4BG023790, TRIDC7BG021950

RNA processing > mRNA sequestration > mRNA-binding regulatory factor (RBP45/47) (18):
- LOC119284583 (polyadenylate-binding protein RBP47B'-like)
- LOC119291585 (polyadenylate-binding protein RBP47B'-like)
- LOC119315063 (polyadenylate-binding protein RBP45-like)
- LOC119323800 (polyadenylate-binding protein RBP45-like)
- LOC119337553 (polyadenylate-binding protein RBP45-like)
- LOC119354309 (polyadenylate-binding protein RBP45-like)
- LOC119356550 (polyadenylate-binding protein RBP45-like)
- TRIDC2AG035970
- TRIDC2AG046150
- TRIDC2BG033360
- TRIDC2BG049100
- TRIDC2BG072050
- TRIDC5AG038310
- TRIDC5BG040340
- TRIDC6AG031420
- TRIDC6BG037460-10422
- TRIDC6BG037460-4753
- TRIDC7AG040960

RNA processing > mRNA sequestration > ribonuclease (TSN) (2):
- LOC119294697 (ribonuclease TUDOR 1-like)
- LOC119287019 (ribonuclease TUDOR 1-like)

Identifier: 16.8
Parent bin: RNA processing
Child terms with annotated genes: RNA processing > mRNA sequestration > mRNA endoribonuclease (G3BP) (12); RNA processing > mRNA sequestration > mRNA-binding regulatory factor (TZF) (13); RNA processing > mRNA sequestration > mRNA-binding regulatory factor (UBP1) (6); RNA processing > mRNA sequestration > mRNA-binding regulatory factor (RBP45/47) (18); RNA processing > mRNA sequestration > ribonuclease (TSN) (2)
